Organism: Trabulsiella odontotermitis. Proteins placed by automatic annotation (unreviewed entries).

Sub-pathway: AMP from ADP
Step 1 of 1: adenylate kinase (EC 2.7.4.3). Genes: adk (GM31_03515, A0A0L0H2P4)
  AMP + ATP = 2 ADP [RHEA:12973]

Sub-pathway: AMP from adenine
Step 1 of 1: adenine phosphoribosyltransferase (EC 2.4.2.7). Genes: apt (GM31_03540, A0A0L0GRP1)
  AMP + diphosphate = 5-phospho-alpha-D-ribose 1-diphosphate + adenine [RHEA:16609]

Pathway: AMP biosynthesis via salvage pathway (purine metabolism) in Trabulsiella odontotermitis.
